Organism: Imhoffiella purpurea. Proteins placed by automatic annotation (unreviewed entries).

Sub-pathway: UDP-alpha-D-glucuronate from UDP-alpha-D-glucose
Step 1 of 1: UDP-glucose 6-dehydrogenase (EC 1.1.1.22). Genes: D779_0926 (W9V8V9)
  UDP-alpha-D-glucose + 2 NAD(+) + H2O = UDP-alpha-D-glucuronate + 2 NADH + 3 H(+) [RHEA:23596]

Pathway: UDP-alpha-D-glucuronate biosynthesis (nucleotide-sugar biosynthesis) in Imhoffiella purpurea.
